Organism: Thermoactinomyces daqus. Proteins placed by automatic annotation (unreviewed entries).

Sub-pathway: S-methyl-5-thio-alpha-D-ribose 1-phosphate from S-methyl-5'-thioadenosine (hydrolase route)
Step 2 of 2: S-methyl-5-thioribose kinase (EC 2.7.1.100). Genes: mtnK (H1164_07235, A0A7W1X9Y9)
  5-(methylsulfanyl)-D-ribose + ATP = 5-(methylsulfanyl)-alpha-D-ribose 1-phosphate + ADP + H(+) [RHEA:22312]

Sub-pathway: L-methionine from S-methyl-5-thio-alpha-D-ribose 1-phosphate
Step 1 of 6: S-methyl-5-thioribose-1-phosphate isomerase (EC 5.3.1.23). Genes: mtnA (H1164_07240, A0A7W1X9Q8)
  5-(methylsulfanyl)-alpha-D-ribose 1-phosphate = 5-(methylsulfanyl)-D-ribulose 1-phosphate [RHEA:19989]
Step 2 of 6: methylthioribulose 1-phosphate dehydratase (EC 4.2.1.109). Genes: mtnB (H1164_07210, A0A7W1X9U1)
  5-(methylsulfanyl)-D-ribulose 1-phosphate = 5-methylsulfanyl-2,3-dioxopentyl phosphate + H2O [RHEA:15549]
Step 3 of 6: 2,3-diketo-5-methylthiopentyl-1-phosphate enolase (EC 5.3.2.5). Genes: mtnW (H1164_07220, A0A7W1X9U3)
  5-methylsulfanyl-2,3-dioxopentyl phosphate = 2-hydroxy-5-methylsulfanyl-3-oxopent-1-enyl phosphate [RHEA:18769]
Step 4 of 6: 2-hydroxy-3-keto-5-methylthiopentenyl-1-phosphate phosphatase (EC 3.1.3.87). Genes: mtnX (H1164_07215, A0A7W1X9V6)
  2-hydroxy-5-methylsulfanyl-3-oxopent-1-enyl phosphate + H2O = 1,2-dihydroxy-5-(methylsulfanyl)pent-1-en-3-one + phosphate [RHEA:14481]
Step 5 of 6: acireductone dioxygenase (Fe(2+)-requiring) (EC 1.13.11.54); acireductone dioxygenase (Ni(2+)-requiring) (EC 1.13.11.53). Genes: mtnD (H1164_07205, A0A7W1X9M5)
  1,2-dihydroxy-5-(methylsulfanyl)pent-1-en-3-one + O2 = 4-methylsulfanyl-2-oxobutanoate + formate + 2 H(+) [RHEA:24504]
  1,2-dihydroxy-5-(methylsulfanyl)pent-1-en-3-one + O2 = 3-(methylsulfanyl)propanoate + CO + formate + 2 H(+) [RHEA:14161]

Not placed at a step:
Other members. Genes: H1164_12305 (A0A7W1XBQ2)

Pathway: L-methionine biosynthesis via salvage pathway (amino-acid biosynthesis) in Thermoactinomyces daqus.
